# Bacterial chemotaxis - Haloferax mediterranei
KEGG pathway hme02030
Organism: Haloferax mediterranei (Prokaryotes > Archaea > Methanobacteriota > Haloferax)
Projected from a reference pathway through KEGG orthologs, so not all of it need apply to this organism.
Class: Cellular Processes > Cell motility

Chemotaxis is the process by which cells sense chemical gradients in their environment and then move towards more favorable conditions. In chemotaxis, events at the receptors control autophosphorylation of the CheA histidine kinase, and the phosphohistidine is the substrate for the response regulator CheY, which catalyzes the transfer of the phosphoryl group to a conserved aspartate. The resulting CheY-P can interact with the switch mechanism in the motor. This interaction causes a change in behavior, such as in direction or speed of rotation of flagella.

Interactions and regulation (reference wiring, genes placed by orthology):
* cheA activates cheY and cheB by phosphorylation.
* cheB activates and inhibits htr14 group (htr14, htr18, htr15, htrVII, ugpB, htr31, tar, htr) by demethylation.
* htr14 group activates the complex of cheW1 + cheA.
* cheY dissociates from cheA1.
* cheA1 binds cheD.
* cheD activates htr14 group.
* cheR activates and inhibits htr14 group by methylation.

Genes:
* htr14 (HFX_0386): MCP domain-containing signal transducer [K03406]
* htr18 (HFX_0527): MCP domain-containing signal transducer [K03406]
* htr15 (HFX_0528): transducer protein htr15 [K03406]
* htrVII (HFX_2095): transducer protein htrVII [K03406]
* ugpB (HFX_2168): glycerol-3-phosphate ABC transporter periplasmic substrate-binding protein [K03406]
* htr18 (HFX_2271): MCP domain-containing signal transducer [K03406]
* htr31 (HFX_2880): transducer protein htr15 [K03406]
* tar (HFX_2891): MCP domain-containing signal transducer [K03406]
* tar (HFX_3024): transducer protein htr15 [K03406]
* htr (HFX_6289): heme-based aerotactic transducer HemAT [K03406]
* cheA (HFX_1232): taxis sensor histidine kinase cheA / two-component system, chemotaxis family, sensor kinase CheA [K03407; EC 2.7.13.3]
* cheW1 (HFX_1234): chemotaxis protein CheW [K03408]
* cheW1 (HFX_6290): chemotaxis protein CheW [K03408]
* cheY (HFX_1216): response regulator cheY [K03413]
* cheA1 (HFX_1215): chemotaxis protein CheC, inhibitor of MCP methylation [K03410]
* cheB (HFX_1233): chemotaxis response regulator containing a CheY-like receiver domain and a methylesterase domain / protein-glutamate methylesterase, two-component system, chemotaxis family, response regulator CheB [K03412; EC 3.1.1.61, 3.5.1.44]
* cheD (HFX_1214): chemoreceptor glutamine deamidase CheD / chemotaxis protein CheD [K03411; EC 3.5.1.44]
* cheR (HFX_1231): chemotaxis protein methyltransferase CheR [K00575; EC 2.1.1.80]
